Organism: Novibacillus thermophilus. Proteins placed by automatic annotation (unreviewed entries).

Sub-pathway: D-ribose 5-phosphate from beta-D-ribopyranose
Step 2 of 2: ribokinase (EC 2.7.1.15). Genes: rbsK (B0W44_10205, A0A1U9K7Q6), rbsK (B0W44_17235, A0A1U9KCC3)
  D-ribose + ATP = D-ribose 5-phosphate + ADP + H(+) [RHEA:13697]

Not placed at a step:
Member: deoxyribokinase (EC 2.7.1.229). Genes: deoK (B0W44_12590, A0A1U9K8V7)
  2-deoxy-D-ribose + ATP = 2-deoxy-D-ribose 5-phosphate + ADP + H(+) [RHEA:30871]

Pathway: D-ribose degradation (carbohydrate metabolism) in Novibacillus thermophilus.
